Pathway: Base excision repair - Paralcaligenes sp. KSB-10
KEGG pathway park03410
Organism: Paralcaligenes sp. KSB-10 (Prokaryotes > Bacteria > Betaproteobacteria > Paralcaligenes)
Derived from the reference map by orthology, which does not show that the pathway is active here.
Class: Genetic Information Processing > Replication and repair

## Genes
  nth (LSG25_06640): endonuclease III [K10773; EC 3.2.2.-, 4.2.99.18]
  LSG25_17635: uracil-DNA glycosylase [K03648; EC 3.2.2.27]
  mutY (LSG25_12145): A/G-specific adenine glycosylase [K03575; EC 3.2.2.31]
  LSG25_09410: DNA-3-methyladenine glycosylase [K03652; EC 3.2.2.21]
  mutM (LSG25_19370): bifunctional DNA-formamidopyrimidine glycosylase/DNA-(apurinic or apyrimidinic site) lyase [K10563; EC 3.2.2.23, 4.2.99.18]
  LSG25_06775: DNA-3-methyladenine glycosylase 2 family protein [K01247; EC 3.2.2.21]
  LSG25_13350: DNA-3-methyladenine glycosylase 2 family protein [K13529; EC 3.2.2.21]
  LSG25_01975: DNA-3-methyladenine glycosylase I [K01246; EC 3.2.2.20]
  mug (LSG25_13470): G/U mismatch-specific DNA glycosylase [K03649; EC 3.2.2.28]
  LSG25_09670: uracil-DNA glycosylase [K21929; EC 3.2.2.27]
  LSG25_12210: exodeoxyribonuclease III [K01142; EC 3.1.11.2]
  xth (LSG25_03185): exodeoxyribonuclease III [K01142; EC 3.1.11.2]
  polA (LSG25_08750): DNA polymerase I [K02335; EC 2.7.7.7]
  recJ (LSG25_01330): single-stranded-DNA-specific exonuclease RecJ [K07462; EC 3.1.-.-]
  ligA (LSG25_09645): NAD-dependent DNA ligase LigA [K01972; EC 6.5.1.2]
